L-lysine biosynthesis via DAP pathway in Micromonospora kangleipakensis

Class: Amino-acid biosynthesis. Proteins placed by automatic annotation (unreviewed entries).

Sub-pathway: (S)-tetrahydrodipicolinate from L-aspartate
Step 1 of 4: aspartate kinase (EC 2.7.2.4). Genes: EV384_0533 (A0A4Q8B4F9)
  L-aspartate + ATP = 4-phospho-L-aspartate + ADP [RHEA:23776]
Step 2 of 4: aspartate-semialdehyde dehydrogenase (EC 1.2.1.11). Genes: asd (EV384_0532, A0A4Q8B3V7), asd (EV384_6509, A0A4Q8BIS9)
  L-aspartate 4-semialdehyde + phosphate + NADP(+) = 4-phospho-L-aspartate + NADPH + H(+) [RHEA:24284]
Step 3 of 4: 4-hydroxy-tetrahydrodipicolinate synthase (EC 4.3.3.7). Genes: dapA (EV384_2507, A0A4Q8BA76), dapA (EV384_4003, A0A4Q8BC92)
  L-aspartate 4-semialdehyde + pyruvate = (2S,4S)-4-hydroxy-2,3,4,5-tetrahydrodipicolinate + H2O + H(+) [RHEA:34171]
Step 4 of 4: 4-hydroxy-tetrahydrodipicolinate reductase (EC 1.17.1.8). Genes: dapB (EV384_2494, A0A4Q8BAH7)
  (S)-2,3,4,5-tetrahydrodipicolinate + NAD(+) + H2O = (2S,4S)-4-hydroxy-2,3,4,5-tetrahydrodipicolinate + NADH + H(+) [RHEA:35323]
  (S)-2,3,4,5-tetrahydrodipicolinate + NADP(+) + H2O = (2S,4S)-4-hydroxy-2,3,4,5-tetrahydrodipicolinate + NADPH + H(+) [RHEA:35331]

Sub-pathway: LL-2,6-diaminopimelate from (S)-tetrahydrodipicolinate (succinylase route)
Step 1 of 3: 2,3,4,5-tetrahydropyridine-2,6-dicarboxylate N-succinyltransferase (EC 2.3.1.117). Genes: dapD (EV384_6776, A0A4Q8BKT6)
  (S)-2,3,4,5-tetrahydrodipicolinate + succinyl-CoA + H2O = (S)-2-succinylamino-6-oxoheptanedioate + CoA [RHEA:17325]

Sub-pathway: DL-2,6-diaminopimelate from LL-2,6-diaminopimelate
Step 1 of 1: diaminopimelate epimerase (EC 5.1.1.7). Genes: dapF (EV384_2563, A0A4Q8BA74)
  (2S,6S)-2,6-diaminopimelate = meso-2,6-diaminopimelate [RHEA:15393]

Sub-pathway: L-lysine from DL-2,6-diaminopimelate
Step 1 of 1: diaminopimelate decarboxylase (EC 4.1.1.20). Genes: lysA (EV384_6626, A0A4Q8BKA0)
  meso-2,6-diaminopimelate + H(+) = L-lysine + CO2 [RHEA:15101]
